Organism: Glycine max
Source: MapMan bin assignment (MapMan store resource 533)

Genes assigned to this bin (7):
ARI1 ARI2 ARI3 ARI7 LOC100783343 LOC100801350 LOC100810427

MapMan bin: Protein homeostasis > ubiquitin-proteasome system > ubiquitin-fold protein conjugation > ubiquitin conjugation (ubiquitylation) > ubiquitin-ligase E3 activities > RBR-type E3 ligase activities > E3 ubiquitin ligase (RBR-Ariadne)
Identifier: 19.2.2.1.4.4.1
Parent bin: Protein homeostasis > ubiquitin-proteasome system > ubiquitin-fold protein conjugation > ubiquitin conjugation (ubiquitylation) > ubiquitin-ligase E3 activities > RBR-type E3 ligase activities
